Carbapenem biosynthesis - Kangiella aquimarina
KEGG pathway kam00332
Organism: Kangiella aquimarina (Prokaryotes > Bacteria > other Gammaproteobacteria > Kangiella)
Projected from a reference pathway through KEGG orthologs, so not all of it need apply to this organism.
Only part of this genome's gene assignments is listed here.
Class: Metabolism > Biosynthesis of other secondary metabolites

## Reactions
L-Glutamate => L-Glutamyl 5-phosphate. ATP + L-Glutamate <=> ADP + L-Glutamyl 5-phosphate (R00239, EC 2.7.2.11). Catalysed by glutamate 5-kinase: proB (SR900_07240), proB (SR900_07245).
L-Glutamyl 5-phosphate => L-Glutamate 5-semialdehyde. L-Glutamate 5-semialdehyde + Orthophosphate + NADP+ <=> L-Glutamyl 5-phosphate + NADPH + H+ (R03313, EC 1.2.1.41). Catalysed by glutamate-5-semialdehyde dehydrogenase: SR900_07235.
